# Carbon fixation pathways in prokaryotes - Prevotella intermedia
KEGG pathway pit00720
Organism: Prevotella intermedia (Prokaryotes > Bacteria > Bacteroidota > Prevotella)
Projected from a reference pathway through KEGG orthologs, so not all of it need apply to this organism.
Class: Metabolism > Energy metabolism

Carbon fixation is an important pathway for autotrophs living in various environments. Plants and cyanobacteria fix CO2 as organic compounds using solar energy mainly by the reductive pentose phosphate cycle (also called Calvin cycle, Calvin-Benson cycle, or Calvin-Benson-Bassham cycle). There are, at least, five additional carbon fixation pathways known to exist in autotrophic bacteria and archaea, which differ in reducing compounds, energy source, and oxygen sensitivity of enzymes. (i) The reductive citric acid cycle (Arnon-Buchanan cycle) is found in microaerophiles and anaerobes, such as green sulfur bacteria. In one complete turn of this cycle, four molecules of CO2 are fixed by the enzymes that are sensitive to oxygen, resulting in the production of one molecule of oxaloacetate, which is itself an intermediate of the cycle. (ii) The reductive acetyl-CoA pathway (Wood-Ljungdahl pathway) is found in strictly anaerobic bacteria and archaea (Proteobacteria, Planctomycetes, Spirochaetes, and Euryarchaeota), some of which are methane-forming. A bifunctional enzyme, carbon monoxide dehydrogenase/acetyl-CoA synthase, catalyzes the reactions from CO2 to CO and from CO2 to a methyl group, and then to generate acetyl-CoA. (iii) The 3-hydroxypropionate bicycle is found in some green non-sulphur bacteria of the family Chloroflexaceae. In one complete turn of this bicycle, three molecules of bicarbonate are converted into one molecule of pyruvate. In addition, this bicycle provides the secondary benefit of useful intermediates for biosynthesis: acetyl-CoA, glyoxylate, and succinyl-CoA. (iv) The hydroxypropionate-hydroxybutyrate cycle is found in aerobic Crenarchaeota, Acidianus, Metallosphaera, and Sulfolobales. Some of the intermediates and the carboxylation reactions are the same as in the 3-hydroxypropionate bicycle. One complete turn of this cycle generates two molecules of acetyl-CoA, one of which is reutilized in the the cycle and the other is removed for cell material biosynthesis. (v) The dicarboxylate-hydroxybutyrate cycle was named after its intermediates: succinate (a kind of dicarboxylate) and hydroxybutyrate. This cycle has been found only in Ignicoccus hospitals, a strictly anaerobic hyperthermophilic archaea. Recent genome study suggests that this cycle may exist in Desulfurococcales (to which Ignicoccus belongs) and Thermoproteales (a taxon close to the origin of archaea). The first half of the cycle, from acetyl-CoA to succinate-CoA, corresponds to the reductive citric acid cycle and the latter half of the cycle, from succinate-CoA to two molecules of acetyl-CoA, corresponds to the hydroxypropionate-hydroxybutyrate cycle.

Phosphate acetyltransferase-acetate kinase pathway, acetyl-CoA => acetate (module M00579, complete in this genome)
1. Acetyl-CoA <=> Acetyl phosphate. Acetyl-CoA + Orthophosphate <=> CoA + Acetyl phosphate (R00230, EC 2.3.1.8). Catalysed by phosphate acetyltransferase: pta (PIN17_A0746).
2. Acetyl phosphate <=> Acetate. ATP + Acetate <=> ADP + Acetyl phosphate (R00315, EC 2.7.2.1). Catalysed by acetate kinase: ackA (PIN17_A0745).

Reductive citrate cycle (Arnon-Buchanan cycle) (module M00173, partly present)
1. Acetyl-CoA => Pyruvate. 2 Reduced ferredoxin + Acetyl-CoA + CO2 + 2 H+ <=> 2 Oxidized ferredoxin + Pyruvate + CoA (R01196, EC 1.2.7.1, 1.2.7.11). Catalysed by 2-oxoglutarate/2-oxoacid ferredoxin oxidoreductase subunit alpha: PIN17_A0728, PIN17_A1365; 2-oxoglutarate/2-oxoacid ferredoxin oxidoreductase subunit beta: PIN17_A0727, PIN17_A1364; pyruvate-ferredoxin/flavodoxin oxidoreductase: nifJ (PIN17_A1524). Alternatively: Pyruvate + CoA + Oxidized flavodoxin <=> Acetyl-CoA + CO2 + Reduced flavodoxin (R10866, EC 1.2.8.1). Catalysed by pyruvate-ferredoxin/flavodoxin oxidoreductase: nifJ.
2. Pyruvate => Phosphoenolpyruvate. ATP + Pyruvate + Orthophosphate <=> AMP + Phosphoenolpyruvate + Diphosphate (R00206, EC 2.7.9.1). Catalysed by pyruvate, orthophosphate dikinase: ppdK (PIN17_A1514).
3. Phosphoenolpyruvate => Oxaloacetate. Reaction R00345. No gene is listed for this step.
  Alternative to steps 2-3: Pyruvate => Oxaloacetate. ATP + Pyruvate + HCO3- <=> ADP + Orthophosphate + Oxaloacetate (R00344, EC 6.4.1.1). Catalysed by pyruvate carboxylase subunit B: PIN17_A1140.
4. Oxaloacetate => (S)-Malate. (S)-Malate + NAD+ <=> Oxaloacetate + NADH + H+ (R00342, EC 1.1.1.37). Catalysed by malate dehydrogenase: PIN17_A0937.
5. (S)-Malate <=> Fumarate. (S)-Malate <=> Fumarate + H2O (R01082, EC 4.2.1.2). Catalysed by fumarate hydratase, class I: fumB (PIN17_A1885); fumarate hydratase subunit alpha: PIN17_0471; fumarate hydratase subunit beta: PIN17_0472.
6. Fumarate <=> Succinate. Quinone + Succinate <=> Hydroquinone + Fumarate (R02164, EC 1.3.5.1). Catalysed by succinate dehydrogenase iron-sulfur subunit: PIN17_A0519; succinate dehydrogenase cytochrome b subunit: PIN17_A0522.
7. Succinate => Succinyl-CoA. ATP + Succinate + CoA <=> ADP + Orthophosphate + Succinyl-CoA (R00405, EC 6.2.1.5). Catalysed by succinyl-CoA synthetase alpha subunit: sucD (PIN17_A0725); succinyl-CoA synthetase beta subunit: PIN17_A0726.
8. Succinyl-CoA => 2-Oxoglutarate. 2 Reduced ferredoxin + Succinyl-CoA + CO2 + 2 H+ <=> 2 Oxidized ferredoxin + 2-Oxoglutarate + CoA (R01197, EC 1.2.7.11, 1.2.7.3). Catalysed by 2-oxoglutarate/2-oxoacid ferredoxin oxidoreductase subunit alpha: PIN17_A0728, PIN17_A1365; 2-oxoglutarate/2-oxoacid ferredoxin oxidoreductase subunit beta: PIN17_A0727, PIN17_A1364; 2-oxoglutarate ferredoxin oxidoreductase subunit gamma: PIN17_A1363.
9. 2-Oxoglutarate => Isocitrate. Reaction R00267. No gene is listed for this step.
10. Isocitrate => cis-Aconitate. Reaction R01900. No gene is listed for this step.
11. cis-Aconitate => Citrate. Reaction R01325. No gene is listed for this step.
12. Citrate => (3S)-Citryl-CoA. Reaction R01322. No gene is listed for this step.
13. (3S)-Citryl-CoA => Oxaloacetate + Acetyl-CoA. Reaction R00354. No gene is listed for this step.

Further reactions
  Formate + Tetrahydrofolate => 10-Formyltetrahydrofolate. Tetrahydrofolate + Formate + ATP <=> ADP + Orthophosphate + 10-Formyltetrahydrofolate (R00943, EC 6.3.4.3). Catalysed by formate--tetrahydrofolate ligase: fhs (PIN17_A0100).
  10-Formyltetrahydrofolate => 5,10-Methenyltetrahydrofolate. 5,10-Methenyltetrahydrofolate + H2O <=> 10-Formyltetrahydrofolate + H+ (R01655, EC 3.5.4.9). Catalysed by methylenetetrahydrofolate dehydrogenase (NADP+) / methenyltetrahydrofolate cyclohydrolase: PIN17_A1367.
  5,10-Methenyltetrahydrofolate => 5,10-Methylenetetrahydrofolate. 5,10-Methylenetetrahydrofolate + NADP+ <=> 5,10-Methenyltetrahydrofolate + NADPH (R01220, EC 1.5.1.5). Catalysed by methylenetetrahydrofolate dehydrogenase (NADP+) / methenyltetrahydrofolate cyclohydrolase: PIN17_A1367.

Modules complete in this genome
  Phosphate acetyltransferase-acetate kinase pathway, acetyl-CoA => acetate (M00579)
